L-tryptophan degradation via kynurenine pathway in Lottia gigantea

Class: Amino-acid degradation. Proteins placed by automatic annotation (unreviewed entries).

Sub-pathway: L-kynurenine from L-tryptophan
Step 1 of 2: tryptophan 2,3-dioxygenase (EC 1.13.11.11). Genes: LOTGIDRAFT_202558 (V4AEA9)
  L-tryptophan + O2 = N-formyl-L-kynurenine [RHEA:24536]
Step 2 of 2: arylformamidase (EC 3.5.1.9). Genes: LOTGIDRAFT_211849 (V4ALI9)
  N-formyl-L-kynurenine + H2O = L-kynurenine + formate + H(+) [RHEA:13009]
